Pectin degradation in Arenibacter palladensis

Class: Glycan metabolism. Proteins placed by automatic annotation (unreviewed entries).

Sub-pathway: 2-dehydro-3-deoxy-D-gluconate from pectin
Step 4 of 5: 5-dehydro-4-deoxy-D-glucuronate isomerase (EC 5.3.1.17). Genes: kduI (SAMN03080594_11192, A0A1M5GJP4)
  5-dehydro-4-deoxy-D-glucuronate = 3-deoxy-D-glycero-2,5-hexodiulosonate [RHEA:23896]
